superpathway of 4-aminobutyrate degradation

Organism: Yersinia pestis CO92
Source: YPES214092Cyc 21.5 (computationally predicted pathway/genome database)

Identifier: 4AMINOBUTMETAB-PWY
Synonyms: γ-amino-butyrate shunt; GABA degradation
Pathway class: 4-Aminobutanoate Degradation
Sub-pathways: 4-aminobutyrate degradation
Evidence: computational

Reactions in order:
[4-aminobutyrate degradation II]
1. 4-aminobutanoate + 2-oxoglutarate => succinate semialdehyde + L-glutamate (EC 2.6.1.19; GABATRANSAM-RXN)
   enzyme: 4-aminobutyrate aminotransferase, encoded by goaG (YPO2844)
2. succinate semialdehyde + NADP+ + H2O => succinate + NADPH + 2 H+ (EC 1.2.1.79; SUCCSEMIALDDEHYDROG-RXN)
   no enzyme is linked to this step in the database
[4-aminobutyrate degradation]
3. succinate semialdehyde + H2O + NAD+ => succinate + NADH + 2 H+ (EC 1.2.1.24; SUCCINATE-SEMIALDEHYDE-DEHYDROGENASE-RXN)
   no enzyme is linked to this step in the database
   follows step 1

Genes (1): YPO_RS15190
